RNA processing > organelle machinery > pre-mRNA splicing > plastidial RNA splicing > splicing factor (CFM2)
Actinidia chinensis, MapMan bin assignment (PLAZA 5.0)

Identifier: 16.11.4.1.2
Parent bin: RNA processing > organelle machinery > pre-mRNA splicing > plastidial RNA splicing

Genes assigned to this bin (1):
- Actinidia06043
